Vitamin B12 metabolism in Fusobacterium nucleatum subsp animalis ATCC 51191
Subsystem of AGORA2 Fusobacterium nucleatum subsp animalis ATCC 51191, a genome-scale metabolic model of Fusobacterium nucleatum subsp animalis ATCC 51191, version 2.01. It holds 24 reactions and 18 genes.

1. Cobinamide adenyltransferase (CBIAT), EC 2.5.1.17
   ATP + Cobinamide + H+ ⇌ Adenosyl cobinamide + triphosphate(5-)  (cytosol)
   Genes: Fusobacterium_nucleatum_subsp_animalis_ATCC_51191.fna.RAST.CDS.1263
   MetaNetX MNXR81868

2. Adenosyl cobinamide kinase (ADOCBIK), EC 2.7.1.156
   Adenosyl cobinamide + ATP → Adenosyl cobinamide phosphate + ADP + H+  (cytosol)
   Genes: Fusobacterium_nucleatum_subsp_animalis_ATCC_51191.fna.RAST.CDS.1783
   MetaNetX MNXR81559

3. Adenosyl cobinamide phosphate guanyltransferase (ACBIPGT), EC 2.7.1.156
   Adenosyl cobinamide phosphate + GTP + H+ → Adenosine-GDP-cobinamide + Diphosphate  (cytosol)
   Genes: Fusobacterium_nucleatum_subsp_animalis_ATCC_51191.fna.RAST.CDS.1783
   MetaNetX MNXR356

4. Adenosylcobalamin 5-phosphate synthase (ADOCBLS), EC 3.1.3.73
   Adenosine-GDP-cobinamide + N1-(alpha-D-ribosyl)-5,6-dimethylbenzimidazole → Adenosylcobalamin + GMP + H+  (cytosol)
   Genes: Fusobacterium_nucleatum_subsp_animalis_ATCC_51191.fna.RAST.CDS.1784
   MetaNetX MNXR81563

5. Adenosyl cobinamide kinase (GTP) (ADOCBIK2), EC 2.7.1.156
   Adenosyl cobinamide + GTP → Adenosyl cobinamide phosphate + GDP + H+  (cytosol)
   Genes: Fusobacterium_nucleatum_subsp_animalis_ATCC_51191.fna.RAST.CDS.1783
   MetaNetX MNXR85460

6. precorrin-8X methylmutase (CPC8MM), EC 5.4.1.2
   cobalt-precorrin 8 ⇌ Cobyrinate  (cytosol)
   Genes: Fusobacterium_nucleatum_subsp_animalis_ATCC_51191.fna.RAST.CDS.442
   MetaNetX MNXR82041

7. Oxygen Independent coproporphyrinogen-III oxidase (CPPPGO2), EC 1.3.99.22
   2 S-Adenosyl-L-methionine + Coproporphyrinogen III → 2 CO2 + 2 5-Deoxyadenosine + 2 L-methionine + Protoporphyrinogen IX  (cytosol)
   MetaNetX MNXR1273

8. cob(I)yrinic acid a,c-diamide adenosyltransferase (CYRDAAT), EC 2.5.1.17
   ATP + Cob(I)yrinate a,c diamide + H+ → Adenosyl cobyrinate diamide + triphosphate(5-)  (cytosol)
   Genes: Fusobacterium_nucleatum_subsp_animalis_ATCC_51191.fna.RAST.CDS.1263
   MetaNetX MNXR82082

9. adenosylcobyric acid synthase (glutamine-hydrolysing) (ADCYRS), EC 6.3.5.10
   Adenosyl cobyrinate diamide + 4 ATP + 4 L-glutamine + 4 H2O → adenosyl-cobyric acid + 4 ADP + 4 L-glutamate + 4 H+ + 4 phosphate  (cytosol)
   Genes: Fusobacterium_nucleatum_subsp_animalis_ATCC_51191.fna.RAST.CDS.135 or Fusobacterium_nucleatum_subsp_animalis_ATCC_51191.fna.RAST.CDS.134 or Fusobacterium_nucleatum_subsp_animalis_ATCC_51191.fna.RAST.CDS.435
   MetaNetX MNXR81554

10. adenosylcobinamide-phosphate synthase (ADCPS1), EC 6.3.1.10
   adenosyl-cobyric acid + 1-Aminopropan-2-ol + ATP → Adenosyl cobinamide + ADP + H+ + phosphate  (cytosol)
   Genes: Fusobacterium_nucleatum_subsp_animalis_ATCC_51191.fna.RAST.CDS.437
   MetaNetX MNXR81553

11. adenosylcobinamide-phosphate synthase (ADCPS2), EC 6.3.1.10
   adenosyl-cobyric acid + D-1-Aminopropan-2-ol O-phosphate + ATP → Adenosyl cobinamide phosphate + ADP + H+ + phosphate  (cytosol)
   Genes: Fusobacterium_nucleatum_subsp_animalis_ATCC_51191.fna.RAST.CDS.437
   MetaNetX MNXR469

12. precorrin-3B C17-methyltransferase (PC17M), EC 2.1.1.131
   S-Adenosyl-L-methionine + Precorrin 3B → S-Adenosyl-L-homocysteine + 3 H+ + Precorrin 4  (cytosol)
   Genes: Fusobacterium_nucleatum_subsp_animalis_ATCC_51191.fna.RAST.CDS.1666
   MetaNetX MNXR4114

13. S adenosyl L methionine precorrin 1 C methyltransferase (P1CM)
   S-Adenosyl-L-methionine + Precorrin 1 ⇌ S-Adenosyl-L-homocysteine + dihydrosirohydrochlorin  (cytosol)
   Genes: Fusobacterium_nucleatum_subsp_animalis_ATCC_51191.fna.RAST.CDS.1144 or Fusobacterium_nucleatum_subsp_animalis_ATCC_51191.fna.RAST.CDS.1145
   MetaNetX MNXR6043

14. S adenosyl L methionine uroporphyrinogen III C methyltransferase (UPP3MT3)
   S-Adenosyl-L-methionine + Uroporphyrinogen III ⇌ S-Adenosyl-L-homocysteine + H+ + Precorrin 1  (cytosol)
   Genes: Fusobacterium_nucleatum_subsp_animalis_ATCC_51191.fna.RAST.CDS.1144 or Fusobacterium_nucleatum_subsp_animalis_ATCC_51191.fna.RAST.CDS.1145
   MetaNetX MNXR5475

15. precorrin-2 C20-methyltransferase (PC20M), EC 2.1.1.130
   S-Adenosyl-L-methionine + dihydrosirohydrochlorin → S-Adenosyl-L-homocysteine + H+ + Precorrin 3 A  (cytosol)
   Genes: Fusobacterium_nucleatum_subsp_animalis_ATCC_51191.fna.RAST.CDS.2331
   MetaNetX MNXR4115

16. precorrin-4 C11-methyltransferase (PC11M), EC 2.1.1.133
   S-Adenosyl-L-methionine + Precorrin 4 → S-Adenosyl-L-homocysteine + H+ + Precorrin 5  (cytosol)
   Genes: Fusobacterium_nucleatum_subsp_animalis_ATCC_51191.fna.RAST.CDS.2380
   MetaNetX MNXR4113

17. precorrin-8X methylmutase (PC8XM), EC 5.4.1.2
   H+ + Precorrin 8 → Hydrogenobyrinate  (cytosol)
   Genes: Fusobacterium_nucleatum_subsp_animalis_ATCC_51191.fna.RAST.CDS.442
   MetaNetX MNXR83577

18. alpha-ribazole 5-phosphate phosphatase (RZ5PP), EC 3.1.3.-
   N1-(5-Phospho-alpha-D-ribosyl)-5,6-dimethylbenzimidazole + H2O → phosphate + N1-(alpha-D-ribosyl)-5,6-dimethylbenzimidazole  (cytosol)
   Genes: Fusobacterium_nucleatum_subsp_animalis_ATCC_51191.fna.RAST.CDS.1785 or Fusobacterium_nucleatum_subsp_animalis_ATCC_51191.fna.RAST.CDS.1786
   MetaNetX MNXR4671

19. sirohydrochlorin cobaltochelatase, irreversible (SHCHCC2), EC 4.99.1.3
   Co2+ + sirohydrochlorin → cobalt-precorrin 2 + H+  (cytosol)
   Genes: Fusobacterium_nucleatum_subsp_animalis_ATCC_51191.fna.RAST.CDS.921 or Fusobacterium_nucleatum_subsp_animalis_ATCC_51191.fna.RAST.CDS.920
   MetaNetX MNXR85382

20. precorrin-2 C20-methyltransferase (CPC2MT), EC 2.1.1.130
   S-Adenosyl-L-methionine + cobalt-precorrin 2 → S-Adenosyl-L-homocysteine + cobalt-precorrin 3 + H+  (cytosol)
   Genes: Fusobacterium_nucleatum_subsp_animalis_ATCC_51191.fna.RAST.CDS.2331
   MetaNetX MNXR82029

21. precorrin-3B C17-methyltransferase (CPC3MT), EC 2.1.1.131
   S-Adenosyl-L-methionine + cobalt-precorrin 3 → S-Adenosyl-L-homocysteine + cobalt-precorrin 4  (cytosol)
   Genes: Fusobacterium_nucleatum_subsp_animalis_ATCC_51191.fna.RAST.CDS.1666
   MetaNetX MNXR68567

22. precorrin-4 C11-methyltransferase (CPC4MT), EC 2.1.1.133
   S-Adenosyl-L-methionine + cobalt-precorrin 4 → S-Adenosyl-L-homocysteine + cobalt-precorrin 5 + H+  (cytosol)
   Genes: Fusobacterium_nucleatum_subsp_animalis_ATCC_51191.fna.RAST.CDS.2380
   MetaNetX MNXR68568

23. sirohydrochlorin ferrochelatase (SHCHF), EC 2.1.1.107, 1.3.1.76, 4.99.1.4
   Fe2+ + sirohydrochlorin → 3 H+ + Siroheme  (cytosol)
   Genes: Fusobacterium_nucleatum_subsp_animalis_ATCC_51191.fna.RAST.CDS.920 or Fusobacterium_nucleatum_subsp_animalis_ATCC_51191.fna.RAST.CDS.921
   MetaNetX MNXR69900

24. threonine-phosphate decarboxylase (THRPD), EC 4.1.1.81
   H+ + L-Threonine O-3-phosphate → D-1-Aminopropan-2-ol O-phosphate + CO2  (cytosol)
   Genes: Fusobacterium_nucleatum_subsp_animalis_ATCC_51191.fna.RAST.CDS.439
   MetaNetX MNXR5061

Genes: Fusobacterium_nucleatum_subsp_animalis_ATCC_51191.fna.RAST.CDS.1783, Fusobacterium_nucleatum_subsp_animalis_ATCC_51191.fna.RAST.CDS.437, Fusobacterium_nucleatum_subsp_animalis_ATCC_51191.fna.RAST.CDS.135, Fusobacterium_nucleatum_subsp_animalis_ATCC_51191.fna.RAST.CDS.134, Fusobacterium_nucleatum_subsp_animalis_ATCC_51191.fna.RAST.CDS.435, Fusobacterium_nucleatum_subsp_animalis_ATCC_51191.fna.RAST.CDS.1784, Fusobacterium_nucleatum_subsp_animalis_ATCC_51191.fna.RAST.CDS.1263, Fusobacterium_nucleatum_subsp_animalis_ATCC_51191.fna.RAST.CDS.2331, Fusobacterium_nucleatum_subsp_animalis_ATCC_51191.fna.RAST.CDS.1666, Fusobacterium_nucleatum_subsp_animalis_ATCC_51191.fna.RAST.CDS.2380, Fusobacterium_nucleatum_subsp_animalis_ATCC_51191.fna.RAST.CDS.442, Fusobacterium_nucleatum_subsp_animalis_ATCC_51191.fna.RAST.CDS.1144, Fusobacterium_nucleatum_subsp_animalis_ATCC_51191.fna.RAST.CDS.1145, Fusobacterium_nucleatum_subsp_animalis_ATCC_51191.fna.RAST.CDS.1785, Fusobacterium_nucleatum_subsp_animalis_ATCC_51191.fna.RAST.CDS.1786, Fusobacterium_nucleatum_subsp_animalis_ATCC_51191.fna.RAST.CDS.921, Fusobacterium_nucleatum_subsp_animalis_ATCC_51191.fna.RAST.CDS.920, Fusobacterium_nucleatum_subsp_animalis_ATCC_51191.fna.RAST.CDS.439